Pathway: Glycine, serine and threonine metabolism - Leptospira tipperaryensis
KEGG pathway laj00260
Organism: Leptospira tipperaryensis (Prokaryotes > Bacteria > Spirochaetota > Leptospira)
The steps and any description are KEGG's general ones. This genome's genes are matched to them by orthology.
Class: Metabolism > Amino acid metabolism

Serine is derived from 3-phospho-D-glycerate, an intermediate of glycolysis, and glycine is derived from serine. Threonine is an essential amino acid, which animals cannot synthesize. In bacteria and plants, threonine is derived from aspartate.

Threonine biosynthesis, aspartate => homoserine => threonine (module M00018, complete in this genome):
Step 1: L-Aspartate => 4-Phospho-L-aspartate. ATP + L-Aspartate <=> ADP + 4-Phospho-L-aspartate (R00480, EC 2.7.2.4). Catalysed by aspartate kinase: A0128_03190.
Step 2: 4-Phospho-L-aspartate => L-Aspartate 4-semialdehyde. L-Aspartate 4-semialdehyde + Orthophosphate + NADP+ <=> 4-Phospho-L-aspartate + NADPH + H+ (R02291, EC 1.2.1.11). Catalysed by aspartate-semialdehyde dehydrogenase: A0128_21665.
Step 3: L-Aspartate 4-semialdehyde <=> L-Homoserine. L-Homoserine + NAD+ <=> L-Aspartate 4-semialdehyde + NADH + H+ (R01773, EC 1.1.1.3). Catalysed by homoserine dehydrogenase: A0128_17390. Alternatively: L-Homoserine + NADP+ <=> L-Aspartate 4-semialdehyde + NADPH + H+ (R01775, EC 1.1.1.3). Catalysed by homoserine dehydrogenase: A0128_17390.
Step 4: L-Homoserine => O-Phospho-L-homoserine. ATP + L-Homoserine <=> ADP + O-Phospho-L-homoserine (R01771, EC 2.7.1.39). Catalysed by homoserine kinase: A0128_09200.
Step 5: O-Phospho-L-homoserine => L-Threonine. O-Phospho-L-homoserine + H2O <=> L-Threonine + Orthophosphate (R01466, EC 4.2.3.1). Catalysed by threonine synthase: A0128_02255.

Serine biosynthesis, glycerate-3P => serine (module M00020, complete in this genome):
Step 1: 3-Phospho-D-glycerate <=> 3-Phosphonooxypyruvate. 3-Phospho-D-glycerate + NAD+ <=> 3-Phosphonooxypyruvate + NADH + H+ (R01513, EC 1.1.1.95). Catalysed by D-3-phosphoglycerate dehydrogenase / 2-oxoglutarate reductase: A0128_10910, A0128_07315.
Step 2: 3-Phosphonooxypyruvate <=> O-Phospho-L-serine. O-Phospho-L-serine + 2-Oxoglutarate <=> 3-Phosphonooxypyruvate + L-Glutamate (R04173, EC 2.6.1.52). Catalysed by phosphoserine aminotransferase: A0128_18080.
Step 3: O-Phospho-L-serine => L-Serine. O-Phospho-L-serine + H2O <=> L-Serine + Orthophosphate (R00582, EC 3.1.3.3). Catalysed by phosphoserine phosphatase: A0128_09250.

Glycine cleavage system (module M00621, complete in this genome):
Step 1: Glycine + Lipoylprotein <=> [Protein]-S8-aminomethyldihydrolipoyllysine + CO2 (R03425, EC 1.4.4.2). Catalysed by glycine cleavage system P protein (glycine dehydrogenase): A0128_01645.
Step 2: [Protein]-S8-aminomethyldihydrolipoyllysine + Tetrahydrofolate <=> Dihydrolipoylprotein + 5,10-Methylenetetrahydrofolate + Ammonia (R04125, EC 2.1.2.10). Catalysed by glycine cleavage system T protein (aminomethyltransferase): A0128_01655.
Step 3: Dihydrolipoylprotein => Lipoylprotein. Dihydrolipoylprotein + NAD+ <=> Lipoylprotein + NADH + H+ (R03815, EC 1.8.1.4). Catalysed by dihydrolipoyl dehydrogenase: A0128_12175, A0128_05480.
Step 4: From the substrate of step 2: Glycine + Tetrahydrofolate => Ammonia + 5,10-Methylenetetrahydrofolate. Glycine + Tetrahydrofolate + NAD+ <=> 5,10-Methylenetetrahydrofolate + Ammonia + CO2 + NADH + H+ (R01221, EC 1.4.1.27). Catalysed by glycine cleavage system P protein (glycine dehydrogenase): A0128_01645; dihydrolipoyl dehydrogenase: A0128_12175, A0128_05480; glycine cleavage system T protein (aminomethyltransferase): A0128_01655; glycine cleavage system H protein: A0128_01650.

Further reactions:
Glycine <=> L-Serine. 5,10-Methylenetetrahydrofolate + Glycine + H2O <=> Tetrahydrofolate + L-Serine (R00945, EC 2.1.2.1). Catalysed by glycine hydroxymethyltransferase: glyA (A0128_05445).
L-Serine => Phosphatidylserine. CDP-diacylglycerol + L-Serine <=> CMP + Phosphatidylserine (R01800, EC 2.7.8.8). Catalysed by CDP-diacylglycerol---serine O-phosphatidyltransferase: A0128_14510.
L-Serine => L-Tryptophan. L-Serine + Indoleglycerol phosphate <=> L-Tryptophan + D-Glyceraldehyde 3-phosphate + H2O (R02722, EC 4.2.1.20). Catalysed by tryptophan synthase alpha chain: A0128_06415; tryptophan synthase beta chain: A0128_06410.
D-Glycerate => 2-Phospho-D-glycerate. D-Glycerate + ATP <=> 2-Phospho-D-glycerate + ADP (R08572, EC 2.7.1.165). Catalysed by glycerate 2-kinase: A0128_11260.
2-Phospho-D-glycerate <=> 3-Phospho-D-glycerate (R01518, EC 5.4.2.11, 5.4.2.12). Catalysed by 2,3-bisphosphoglycerate-independent phosphoglycerate mutase: A0128_17520; 2,3-bisphosphoglycerate-dependent phosphoglycerate mutase: A0128_21270.

Modules complete in this genome:
Serine biosynthesis, glycerate-3P => serine (M00020)
Threonine biosynthesis, aspartate => homoserine => threonine (M00018)
Glycine cleavage system (M00621)
